Organism: Musa acuminata subsp. malaccensis. Proteins placed by automatic annotation (unreviewed entries).

Sub-pathway: pyridoxal 5'-phosphate from pyridoxamine 5'-phosphate
Step 1 of 1: NAD(P)H-hydrate epimerase (EC 5.1.99.6). Genes: Ma02_g24170 (A0A804I6B9)
  (6R)-NADHX = (6S)-NADHX [RHEA:32215]
  (6R)-NADPHX = (6S)-NADPHX [RHEA:32227]

Not placed at a step:
Other members. Genes: Ma02_g24170 (A0A804I6C1), Ma04_g31380 (A0A804IW25)

Pathway: pyridoxal 5'-phosphate salvage (cofactor metabolism) in Musa acuminata subsp. malaccensis.
